Target: Pkn2
Organism: Mus musculus (translated from human by orthology)
Identifier: Q8BWW9
Protein name: Serine/threonine-protein kinase N2

Regulation collected from pathway and interaction resources:
Pdpk1 (3-phosphoinositide-dependent protein kinase 1) activates Pkn2 [ELM, HINT, HPRD, HPRD-phos, InnateDB, LMPID, Lit-BM-17, PhosphoPoint, PhosphoSite, SIGNOR, dbPTM, iPTMnet, phosphoELM; PMID 10698939, 10764742, 16219676, 11781095, 25518860, 10753910, 18669648, 15302935, 10792047]
Rhoa (Transforming protein RhoA) activates Pkn2 [HINT, HPRD, Lit-BM-17, SIGNOR, SPIKE, Wang; PMID 33961781, 34591642, 8910519, 9446575, 9121475, 27270401, 18835241]
Pdk1 ([Pyruvate dehydrogenase (acetyl-transferring)] kinase isozyme 1, mitochondrial) activates Pkn2 [HPRD, HPRD-phos, Kinexus, PhosphoPoint, PhosphoSite, SIGNOR, SPIKE, iPTMnet, phosphoELM; PMID 10753910, 18669648, 10764742, 15302935, 18835241, 17110931]
Mtor (Serine/threonine-protein kinase mTOR) acts on Pkn2 [PhosphoSite; PMID 17446865, 19723632, 31451768]
Map3k2 activates Pkn2 [HINT, HPRD, Wang; PMID 10818102, 12640115]
Akt1 (RAC-alpha serine/threonine-protein kinase) acts on Pkn2 [HPRD, Lit-BM-17, PhosphoPoint; PMID 10926925]
Casp3 (Caspase-3) acts on Pkn2 [HPRD, HPRD-phos; PMID 9368003]
Cdk1 (Cyclin-dependent kinase 1) acts on Pkn2 [HPRD, Kinexus, PhosphoSite, iPTMnet, phosphoELM; PMID 18691976]
Ptpn13 acts on Pkn2 [DOMINO, ELM, HPRD, IntAct, Lit-BM-17, PDZBase, SPIKE; PMID 11356191]
Ar (Androgen receptor) regulates transcription of Pkn2 [HTRIdb; PMID 20610535]
Trim28 (Transcription intermediary factor 1-beta) regulates transcription of Pkn2 [PAZAR; PMID 17542650]
Transcription factors without a cited paper, each regulates transcription of Pkn2: E2f4 [PAZAR, RegNetwork, TRED, DoRothEA confidence A]
Cleavage at Asp117 by Casp3 [HPRD; PMID 9368003]
Phosphorylation at Ser534 by Cdk1 [HPRD, KEA, PhosphoSite, phosphoELM; PMID 18691976]
Phosphorylation at Thr815 by Pdpk1 [HPRD, KEA, PhosphoSite, SIGNOR, dbPTM, phosphoELM; PMID 10753910, 18669648, 15302935, 10792047]; Pdk1 [HPRD, KEA, PhosphoSite, SIGNOR, phosphoELM; PMID 10753910, 18669648, 10764742, 15302935]
Phosphorylation at Thr818 by Pdpk1 [HPRD, KEA, PhosphoSite, SIGNOR, dbPTM, phosphoELM; PMID 10753910, 18669648, 15302935, 10792047]; Pdk1 [HPRD, KEA, SIGNOR; PMID 10753910, 18669648, 10764742, 15302935]
Phosphorylation at Thr957 by Mtor [PhosphoSite]
Binding partners, no direction known: Pkn2 [BioGRID, HINT; PMID 10818102, 15364941]